One subsystem of AGORA2 Clostridiales incertae sedis nov ERR2221176, a genome-scale metabolic model of Clostridiales incertae sedis nov ERR2221176, version 2.01: 4 reactions and 6 genes.

1. (5-Glutamyl)-peptide:amino-acid 5-glutamyltransferase, EC 2.3.2.2
   L-3-Cyanoalanine + L-glutamate + proton <=> gamma-Glutamyl-beta-cyanoalanine + Water  (cytosol)
   Genes: Clostridiales_incertae_sedis_nov_ERR2221176.RAST.CDS.1896

2. (5-Glutamyl)-peptide:amino-acid 5-glutamyltransferase, EC 2.3.2.2
   L-3-Cyanoalanine + L-glutamate + 2 proton => gamma-Glutamyl-3-aminopropiononitrile + Carbon dioxide + Water  (cytosol)
   Genes: Clostridiales_incertae_sedis_nov_ERR2221176.RAST.CDS.1896

3. Alanyl Aminopeptidase (Cys-Gly), EC 3.4.11.1, 3.4.11.2, 3.4.11.23, 3.4.13.-, 3.4.13.18
   L-cysteinylglycine + Water => L-cysteine + Glycine  (cytosol)
   Genes: (Clostridiales_incertae_sedis_nov_ERR2221176.RAST.CDS.2338 or Clostridiales_incertae_sedis_nov_ERR2221176.RAST.CDS.3109 or Clostridiales_incertae_sedis_nov_ERR2221176.RAST.CDS.2339) or Clostridiales_incertae_sedis_nov_ERR2221176.RAST.CDS.3803 or (Clostridiales_incertae_sedis_nov_ERR2221176.RAST.CDS.2339 or Clostridiales_incertae_sedis_nov_ERR2221176.RAST.CDS.3109 or Clostridiales_incertae_sedis_nov_ERR2221176.RAST.CDS.2338) or Clostridiales_incertae_sedis_nov_ERR2221176.RAST.CDS.1013

4. Gamma-glutamyltransferase, EC 2.3.2.2
   L-cysteinylglycine + L-glutamate => Reduced glutathione + Water  (cytosol)
   Genes: Clostridiales_incertae_sedis_nov_ERR2221176.RAST.CDS.1896

Genes: Clostridiales_incertae_sedis_nov_ERR2221176.RAST.CDS.1896, Clostridiales_incertae_sedis_nov_ERR2221176.RAST.CDS.2338, Clostridiales_incertae_sedis_nov_ERR2221176.RAST.CDS.3109, Clostridiales_incertae_sedis_nov_ERR2221176.RAST.CDS.2339, Clostridiales_incertae_sedis_nov_ERR2221176.RAST.CDS.3803, Clostridiales_incertae_sedis_nov_ERR2221176.RAST.CDS.1013

Subsystem: Glutathione metabolism